Organism: Metschnikowia aff. pulcherrima. Proteins placed by automatic annotation (unreviewed entries).

Other members. Genes: MPUL0B07690 (METSCH_B07690, A0A4P6XJR7)

Pathway: protein lipoylation via exogenous pathway (protein modification) in Metschnikowia aff. pulcherrima.
